Organism: Capsicum annuum. Proteins placed by automatic annotation (unreviewed entries).

Sub-pathway: myo-inositol from D-glucose 6-phosphate
Step 1 of 2: inositol-3-phosphate synthase (EC 5.5.1.4). Genes: T459_30253 (A0A1U8EUP0), T459_14954 (A0A2G2ZIW1)
  D-glucose 6-phosphate = 1D-myo-inositol 3-phosphate [RHEA:10716]
Step 2 of 2: inositol-phosphate phosphatase (EC 3.1.3.25). Genes: T459_04964 (A0A1U8FS39), T459_33640 (A0A2G2XYJ8), T459_29059 (A0A2G2Y4I1)
  a myo-inositol phosphate + H2O = myo-inositol + phosphate [RHEA:24056]

Pathway: myo-inositol biosynthesis (polyol metabolism) in Capsicum annuum.
